# Phenylalanine metabolism - Echinococcus granulosus (hydatid tapeworm)
KEGG pathway egl00360
Organism: Echinococcus granulosus (hydatid tapeworm) (Eukaryotes > Animals > other Protostomes > Flatworms)
Projected from a reference pathway through KEGG orthologs, so not all of it need apply to this organism.
Only part of this genome's gene assignments is listed here.
Class: Metabolism > Amino acid metabolism

## Reactions
  Phenylpyruvate <=> L-Phenylalanine. L-Phenylalanine + 2-Oxoglutarate <=> Phenylpyruvate + L-Glutamate (R00694, EC 2.6.1.1). Catalysed by aspartate aminotransferase, cytoplasmic: EGR_00314; aspartate aminotransferase, mitochondrial: EGR_07719.
  Phenylacetaldehyde <=> Phenylacetic acid. Phenylacetaldehyde + NAD+ + H2O <=> Phenylacetic acid + NADH + H+ (R02536, EC 1.2.1.5). Catalysed by aldehyde dehydrogenase (NAD(P)+): EGR_03672.
  Phenylacetaldehyde <=> Phenylacetic acid. Phenylacetaldehyde + NADP+ + H2O <=> Phenylacetic acid + NADPH + H+ (R02537, EC 1.2.1.5). Catalysed by aldehyde dehydrogenase (NAD(P)+): EGR_03672.
  L-Phenylalanine => Phenethylamine. L-Phenylalanine <=> Phenethylamine + CO2 (R00699, EC 4.1.1.28). Catalysed by aromatic-L-amino-acid/L-tryptophan decarboxylase: EGR_09525.
